Reactions with no subsystem in Azospirillum halopraeferens DSM 3675
Subsystem of EMBL GEMs Azospirillum halopraeferens DSM 3675, a genome-scale metabolic model of Azospirillum halopraeferens DSM 3675. It holds 22 reactions and 17 genes.

1. Alcohol dehydrogenase (propanol), EC 1.1.1.202
   NAD+ + 1-Propanol <=> H+ + NADH + Propanal  (cytosol)
   Genes: WP_035692988.1

2. Arsenate reductase (thioredoxin), EC 1.20.4.4
   Arsenate + Reduced thioredoxin => Arsenite + H2O + Oxidized thioredoxin  (cytosol)
   Genes: WP_029010078.1

3. 3 hydroxyacyl CoA dehydratase  3 hydroxydodecanoyl CoA
   (S)-3-Hydroxydodecanoyl-CoA <=> H2O + Trans Dodec 2 enoyl CoA  (cytosol)
   Genes: WP_051340908.1

4. Glutaredoxin reductase, EC 1.8.4.2
   Glutaredoxin (oxidized) + 2 Reduced glutathione => Glutaredoxin (reduced) + Oxidized glutathione  (cytosol)
   Genes: WP_029007053.1 or WP_029010685.1

5. SCYSSL
   2 Reduced glutathione + S-Sulfo-L-cysteine <=> L-Cysteine + Oxidized glutathione + H+ + Sulfite  (cytosol)

6. Cysteine lyase (nadph)
   L-Cysteine + H+ + NADPH => L-Alanine + Hydrogen sulfide + NADP+  (cytosol)
   Genes: WP_051340992.1

7. Biomass reaction
   0.000215957 10-Formyltetrahydrofolate + 0.497466 L-Alanine + 0.000215957 S-Adenosyl-L-methionine + 0.286451 L-Arginine + 0.233442 L-Asparagine + 0.233442 L-Aspartate + 52.4155 ATP + 0.00504062 Calcium + 0.00504062 Chloride + 0.000557809 CoA + 9.68419e-05 Co2+ + 0.129292 CTP + 0.000686609 Cu2+ + 0.0886878 L-Cysteine + 0.0253397 DATP + 0.0261638 DCTP + 0.0261638 DGTP + 0.0253397 DTTP + 0.000215957 FAD + 0.00650293 Fe2+ + 0.00756142 Fe3+ + 0.254849 L-Glutamine + 0.254849 L-Glutamate + 0.59329 Glycine + 0.208303 GTP + 47.0666 H2O + 0.0917461 L-Histidine + 0.281354 L-Isoleucine + 0.189029 Potassium + 0.436303 L-Leucine + 0.332324 L-Lysine + 0.148832 L-Methionine + 0.00840103 Magnesium + 0.000215957 5,10-Methylenetetrahydrofolate + 0.000669178 Mn2+ + 9.68419e-05 Menaquinol 8 + 0.00177318 NAD+ + 0.000432883 NADP+ + 0.179414 L-Phenylalanine + 0.214074 L-Proline + 0.000215957 Pyridoxal 5'-phosphate + 0.000215957 Riboflavin + 0.208977 L-Serine + 0.004201 Sulfate + 0.000215957 5,6,7,8-Tetrahydrofolate + 0.000215957 Thiamine diphosphate + 0.245675 L-Threonine + 0.0550478 L-Tryptophan + 0.133541 L-Tyrosine + 0.0968419 Undecaprenyl-diphospho-N-acetylmuramoyl-(N-acetylglucosamine)-L-ala-D-glu-meso-2,6-diaminopimeloyl-D-ala-D-ala + 0.139553 UTP + 0.409798 L-Valine + 0.000330231 Zinc => 52.2462 ADP + 52.2462 H+ + 52.242 Phosphate + 0.749462 Diphosphate  (cytosol)

8. 3 hydroxyacyl CoA dehydrogenase  acetoacetyl CoA
   Acetoacetyl-CoA + H+ + NADH <=> NAD+ + S 3 Hydroxybutyryl CoA  (cytosol)
   Genes: WP_029008829.1 or WP_084536816.1

9. 3 hydroxyacyl CoA dehydratase  3 hydroxybutanoyl CoA
   S 3 Hydroxybutyryl CoA <=> Crotonoyl-CoA + H2O  (cytosol)
   Genes: WP_051340908.1

10. 3-ketoacyl-CoA thiolase, EC 2.3.1.9
   3-Oxohexanoyl-CoA + CoA => Acetyl-CoA + Butanoyl-CoA  (cytosol)
   Genes: WP_029010012.1 or WP_029010020.1

11. Hydroxymethylglutaryl CoA synthase (ir), EC 2.3.3.10
   Acetoacetyl-CoA + Acetyl-CoA + H2O => CoA + H+ + Hydroxymethylglutaryl CoA  (cytosol)

12. 3-ketoacyl-CoA thiolase, EC 2.3.1.9
   3-Oxooctanoyl-CoA + CoA => Acetyl-CoA + Hexanoyl-CoA (n-C6:0CoA)  (cytosol)
   Genes: WP_029010012.1

13. 3-ketoacyl-CoA thiolase, EC 2.3.1.9
   3-Oxodecanoyl-CoA + CoA => Acetyl-CoA + Octanoyl-CoA (n-C8:0CoA)  (cytosol)
   Genes: WP_029010012.1

14. 3-ketoacyl-CoA thiolase, EC 2.3.1.9
   3-Oxododecanoyl-CoA + CoA => Acetyl-CoA + Decanoyl-CoA (n-C10:0CoA)  (cytosol)
   Genes: WP_029010012.1

15. 3-ketoacyl-CoA thiolase, EC 2.3.1.9
   3-Oxotetradecanoyl-CoA + CoA => Acetyl-CoA + Dodecanoyl-CoA (n-C12:0CoA)  (cytosol)
   Genes: WP_029010012.1

16. 3-ketoacyl-CoA thiolase, EC 2.3.1.9
   3-Oxohexadecanoyl-CoA + CoA => Acetyl-CoA + Tetradecanoyl-CoA (n-C14:0CoA)  (cytosol)
   Genes: WP_029010012.1

17. OP4ENH3, EC 4.2.1.80
   H2O + 2-Oxopent-4-enoate => 4-Hydroxy-2-oxopentanoate  (cytosol)
   Genes: WP_029010059.1

18. HOPNTAL3, EC 4.1.3.39
   4-Hydroxy-2-oxopentanoate => Acetaldehyde + Pyruvate  (cytosol)
   Genes: WP_029010058.1

19. Acetaldehyde:ferredoxin oxidoreductase
   Acetaldehyde + H2O + Ferredoxin (oxidized form 4:2) => Acetate + 3 H+ + Ferredoxin (reduced form 4:2)  (cytosol)
   Genes: WP_029009229.1

20. Phosphoglycerate kinase
   3-Phospho-D-glyceroyl phosphate + ADP <=> 3-Phospho-D-glycerate + ATP  (cytosol)
   Genes: WP_029007909.1

21. Phosphoglycerate mutase, EC 5.4.2.12
   3-Phospho-D-glycerate <=> D-Glycerate 2-phosphate  (cytosol)
   Genes: WP_029011049.1 or WP_051341353.1

22. Succinyldiaminopimelate transaminase, EC 2.6.1.17
   L-Glutamate + N-Succinyl-2-L-amino-6-oxoheptanedioate => 2-Oxoglutarate + N-Succinyl-LL-2,6-diaminoheptanedioate  (cytosol)
   Genes: WP_035692163.1

Genes: WP_035692988.1, WP_029009229.1, WP_029010078.1, WP_051340992.1, WP_051340908.1, WP_029007053.1, WP_029010685.1, WP_029008829.1, WP_084536816.1, WP_029010058.1, WP_029010012.1, WP_029010020.1, WP_029010059.1, WP_029007909.1, WP_029011049.1, WP_051341353.1, WP_035692163.1